Proteasomal Pup-dependent pathway in Blastococcus saxobsidens

Class: Protein degradation. Proteins placed by automatic annotation (unreviewed entries).

Other members. Genes: pup (BKA19_1386, A0A4Q7Y509), pafA (BKA19_1381, A0A4Q7Y6C4), prcA (BKA19_1383, A0A4Q7Y6X5), prcB (BKA19_1384, A0A4V2G245)
